Organism: Olea europaea
Source: MapMan bin assignment (PLAZA 5.0)

Ring Complex (9):
Oeu048810.1, Oeu045482.2, Oeu039009.1, Oeu054121.1, Oeu007037.1, Oeu031370.1, Oeu001521.1, Oeu062030.2, Oeu055752.1

Augmin Ring Complex recruiting complex (15):
Oeu003633.1, Oeu007082.1, Oeu008952.2, Oeu025984.1, Oeu025985.1, Oeu028999.1, Oeu029495.1, Oeu031373.1, Oeu031376.1, Oeu040086.1, Oeu041518.1, Oeu050433.3, Oeu052218.5, Oeu054264.1, Oeu058755.3

CCT-interacting folding cofactor (1):
Oeu016116.1

MapMan bin: Cytoskeleton organisation > microtubular network > microtubule Tubulin heterodimer formation
Identifier: 20.1.2
Parent bin: Cytoskeleton organisation > microtubular network
Child terms with annotated genes: Cytoskeleton organisation > microtubular network > microtubule Tubulin heterodimer formation > gamma-Tubulin Ring Complex (gamma-TuRC) (9); Cytoskeleton organisation > microtubular network > microtubule Tubulin heterodimer formation > Augmin gamma-Tubulin Ring Complex recruiting complex (15); Cytoskeleton organisation > microtubular network > microtubule Tubulin heterodimer formation > CCT-interacting tubulin folding cofactor (PLP3) (1)
